Toll Like Receptor TLR1:TLR2 Cascade

Organism: Canis familiaris
Source: Reactome R-CFA-168179; GO: toll-like receptor TLR1:TLR2 signaling pathway (GO:0038123)

Inferred computationally, by protein orthology, from the curated human pathway; names of forms and residue numbers follow that pathway's proteins.

Parent pathway: Toll Like Receptor 2 (TLR2) Cascade
Sub-pathways:
- MyD88:MAL(TIRAP) cascade initiated on plasma membrane

Evidence (PubMed): 12975352

Members (sub-pathways included) (74): A0A8I3NUE4, A0A8I3PFZ3, A0A8I3PGB2, AGER, ALPK1, APP, ATF1, ATF2, CASP8, CHUK, CREB1, DUSP3, DUSP4, DUSP6, ECSIT, FOS, HMGB1, IKBKB, IKBKG, IRAK1, IRAK2, JUN, LOC119877539, LOC119877641, LRRC14, MAP2K3, MAP2K4, MAP2K6, MAP2K7, MAP3K1, MAP3K7, MAPK1, MAPK10, MAPK11, MAPK14, MAPK3, MAPK7, MAPK8, MAPK9, N4BP1, NFKB2, NFKBIA, NFKBIB, NKIRAS1, NLRC5, NLRX1, NOD1, NOD2, PELI1, PELI2, PELI3, PPP2CA, PPP2CB, PPP2R1A, PPP2R1B, PPP2R5D, RELA, RIPK2, RPS27A, RPS6KA1, RPS6KA2, RPS6KA5, S100A12, TAB1, TAB2, TAB3, TIFA, TIRAP, TRAF2, TRAF6, UBA52, UBE2V1, USP14, USP18